RNA degradation - Klebsiella ornithinolytica S12
KEGG pathway ron03018
Organism: Klebsiella ornithinolytica S12 (Prokaryotes > Bacteria > Enterobacteria > Klebsiella)
Projected from a reference pathway through KEGG orthologs, so not all of it need apply to this organism.
Class: Genetic Information Processing > Folding, sorting and degradation

The correct processing, quality control and turnover of cellular RNA molecules are critical to many aspects in the expression of genetic information. In eukaryotes, two major pathways of mRNA decay exist and both pathways are initiated by poly(A) shortening of the mRNA. In the 5' to 3' pathway, this is followed by decapping which then permits the 5' to 3' exonucleolytic degradation of transcripts. In the 3' to 5' pathway, the exosome, a large multisubunit complex, plays a key role. The exosome exists in archaeal cells, too. In bacteria, endoribonuclease E, a key enzyme involved in RNA decay and processing, organizes a protein complex called degradosome. RNase E or R interacts with the phosphate-dependent exoribonuclease polynucleotide phosphorylase, DEAD-box helicases, and additional factors in the RNA-degrading complex.

## Genes
- TE10_22895: RNA pyrophosphohydrolase [K08311; EC 3.6.1.-]
- rne (TE10_11315): ribonuclease E [K08300; EC 3.1.26.12]
- TE10_03015: ATP-dependent RNA helicase RhlB [K03732; EC 5.6.2.7]
- eno (TE10_22565): enolase [K01689; EC 4.2.1.11]
- TE10_24820: polynucleotide phosphorylase/polyadenylase [K00962; EC 2.7.7.8]
- TE10_09850: ATP-dependent RNA helicase RhlE [K11927; EC 5.6.2.7]
- TE10_04415: exoribonuclease R [K12573; EC 3.1.13.1]
- TE10_24810: DEAD/DEAH box helicase [K05592; EC 5.6.2.7]
- TE10_03190: ATP-dependent DNA helicase RecQ [K03654; EC 5.6.2.4]
- rho (TE10_03025): transcription termination factor Rho [K03628]
- TE10_02595: permease [K00850; EC 2.7.1.11]
- TE10_02760: 6-phosphofructokinase [K00850; EC 2.7.1.11]
- dnaK (TE10_05840): molecular chaperone DnaK [K04043]
- groEL (TE10_04250): molecular chaperone GroEL [K04077; EC 5.6.1.7]
- hfq (TE10_04380): RNA-binding protein Hfq [K03666]
- TE10_20990: polyphosphate kinase [K00937; EC 2.7.4.1]
- TE10_13865: polyphosphate kinase [K22468; EC 2.7.4.34]
- pcnB (TE10_06455): poly(A) polymerase I [K00970; EC 2.7.7.19]
